L-leucine biosynthesis in Corynebacterium variabile

Class: Amino-acid biosynthesis. Proteins placed by automatic annotation (unreviewed entries).

Sub-pathway: L-leucine from 3-methyl-2-oxobutanoate
Step 1 of 4: 2-isopropylmalate synthase (EC 2.3.3.13). Genes: leuA (CVAR292_00440, A0A0X8XW24)
  3-methyl-2-oxobutanoate + acetyl-CoA + H2O = (2S)-2-isopropylmalate + CoA + H(+) [RHEA:21524]
Step 2 of 4: 3-isopropylmalate dehydratase (EC 4.2.1.33). Genes: leuC (CVAR292_02253, A0A0X2NQ78), leuD (CVAR292_02254, A0A0X2NQB4)
  (2R,3S)-3-isopropylmalate = (2S)-2-isopropylmalate [RHEA:32287]
Step 4 of 4: branched-chain-amino-acid transaminase (EC 2.6.1.42). Genes: CVAR292_00561 (A0A125T588)
  L-valine + 2-oxoglutarate = 3-methyl-2-oxobutanoate + L-glutamate [RHEA:24813]
  L-leucine + 2-oxoglutarate = 4-methyl-2-oxopentanoate + L-glutamate [RHEA:18321]
  L-isoleucine + 2-oxoglutarate = (S)-3-methyl-2-oxopentanoate + L-glutamate [RHEA:24801]
